Organism: Mimulus guttatus
Source: PlantRegMap
Method: promoter scan with the factor's binding motif, no further support

Genes with the motif in their promoter (1800):
Migut.A00009, Migut.A00047, Migut.A00093, Migut.A00099, Migut.A00124, Migut.A00153, Migut.A00171, Migut.A00176, Migut.A00180, Migut.A00200, Migut.A00245, Migut.A00262, Migut.A00281, Migut.A00288, Migut.A00321, Migut.A00336, Migut.A00367, Migut.A00433, Migut.A00455, Migut.A00456, Migut.A00508, Migut.A00536, Migut.A00556, Migut.A00567, Migut.A00571,
Migut.A00584, Migut.A00586, Migut.A00598, Migut.A00601, Migut.A00602, Migut.A00604, Migut.A00615, Migut.A00629, Migut.A00648, Migut.A00650, Migut.A00658, Migut.A00684, Migut.A00699, Migut.A00711, Migut.A00760, Migut.A00766, Migut.A00777, Migut.A00782, Migut.A00803, Migut.A00810, Migut.A00818, Migut.A00828, Migut.A00857, Migut.A00861, Migut.A00878,
Migut.A00954, Migut.A00957, Migut.A00969, Migut.A00996, Migut.A00997, Migut.A01047, Migut.A01079, Migut.A01081, Migut.A01109, Migut.A01138, Migut.A01147, Migut.A01170, Migut.A01177, Migut.A01182, Migut.A01184, Migut.A01186, Migut.A01189, Migut.A01191, Migut.A01193, Migut.A01194, Migut.A01200, Migut.A01205, Migut.A01211, Migut.A01215, Migut.A01216,
Migut.A01217, Migut.A01219, Migut.A01223, Migut.A01233, Migut.A01234, Migut.A01239, Migut.B00057, Migut.B00085, Migut.B00086, Migut.B00095, Migut.B00107, Migut.B00139, Migut.B00148, Migut.B00164, Migut.B00207, Migut.B00226, Migut.B00233, Migut.B00255, Migut.B00268, Migut.B00290, Migut.B00306, Migut.B00307, Migut.B00320, Migut.B00328, Migut.B00336,
Migut.B00341, Migut.B00415, Migut.B00417, Migut.B00419, Migut.B00434, Migut.B00437, Migut.B00449, Migut.B00461, Migut.B00467, Migut.B00470, Migut.B00475, Migut.B00492, Migut.B00493, Migut.B00503, Migut.B00523, Migut.B00526, Migut.B00529, Migut.B00574, Migut.B00620, Migut.B00643, Migut.B00714, Migut.B00716, Migut.B00731, Migut.B00737, Migut.B00753,
Migut.B00755, Migut.B00761, Migut.B00777, Migut.B00778, Migut.B00780, Migut.B00789, Migut.B00793, Migut.B00869, Migut.B00872, Migut.B00880, Migut.B00898, Migut.B00925, Migut.B00937, Migut.B00943, Migut.B00961, Migut.B00963, Migut.B00997, Migut.B01000, Migut.B01011, Migut.B01046, Migut.B01047, Migut.B01049, Migut.B01059, Migut.B01061, Migut.B01063,
Migut.B01074, Migut.B01096, Migut.B01105, Migut.B01107, Migut.B01108, Migut.B01110, Migut.B01111, Migut.B01121, Migut.B01138, Migut.B01143, Migut.B01150, Migut.B01155, Migut.B01156, Migut.B01157, Migut.B01166, Migut.B01171, Migut.B01172, Migut.B01203, Migut.B01233, Migut.B01239, Migut.B01241, Migut.B01242, Migut.B01290, Migut.B01293, Migut.B01352,
Migut.B01377, Migut.B01396, Migut.B01399, Migut.B01419, Migut.B01425, Migut.B01466, Migut.B01484, Migut.B01494, Migut.B01510, Migut.B01523, Migut.B01554, Migut.B01558, Migut.B01580, Migut.B01582, Migut.B01614, Migut.B01623, Migut.B01624, Migut.B01647, Migut.B01651, Migut.B01680, Migut.B01694, Migut.B01695, Migut.B01763, Migut.B01771, Migut.B01776,
Migut.B01788, Migut.B01805, Migut.B01810, Migut.B01835, Migut.B01852, Migut.B01923, Migut.C00005, Migut.C00041, Migut.C00044, Migut.C00076, Migut.C00150, Migut.C00157, Migut.C00164, Migut.C00172, Migut.C00186, Migut.C00199, Migut.C00203, Migut.C00204, Migut.C00216, Migut.C00224, Migut.C00275, Migut.C00278, Migut.C00286, Migut.C00306, Migut.C00317,
Migut.C00319, Migut.C00332, Migut.C00345, Migut.C00360, Migut.C00363, Migut.C00377, Migut.C00382, Migut.C00400, Migut.C00406, Migut.C00407, Migut.C00427, Migut.C00464, Migut.C00472, Migut.C00514, Migut.C00519, Migut.C00530, Migut.C00532, Migut.C00537, Migut.C00550, Migut.C00579, Migut.C00581, Migut.C00606, Migut.C00622, Migut.C00635, Migut.C00636,
Migut.C00649, Migut.C00651, Migut.C00664, Migut.C00665, Migut.C00709, Migut.C00710, Migut.C00729, Migut.C00733, Migut.C00739, Migut.C00749, Migut.C00783, Migut.C00788, Migut.C00809, Migut.C00833, Migut.C00874, Migut.C00880, Migut.C00897, Migut.C00904, Migut.C00932, Migut.C00940, Migut.C00942, Migut.C00960, Migut.C00974, Migut.C00996, Migut.C01025,
Migut.C01055, Migut.C01065, Migut.C01066, Migut.C01070, Migut.C01074, Migut.C01075, Migut.C01087, Migut.C01095, Migut.C01106, Migut.C01119, Migut.C01160, Migut.C01182, Migut.C01188, Migut.C01227, Migut.C01228, Migut.C01231, Migut.C01234, Migut.C01270, Migut.C01316, Migut.C01378, Migut.C01389, Migut.C01409, Migut.C01410, Migut.D00002, Migut.D00019,
Migut.D00048, Migut.D00055, Migut.D00062, Migut.D00074, Migut.D00095, Migut.D00111, Migut.D00150, Migut.D00154, Migut.D00161, Migut.D00188, Migut.D00197, Migut.D00208, Migut.D00226, Migut.D00228, Migut.D00261, Migut.D00270, Migut.D00283, Migut.D00286, Migut.D00303, Migut.D00306, Migut.D00325, Migut.D00350, Migut.D00404, Migut.D00406, Migut.D00410,
Migut.D00412, Migut.D00422, Migut.D00443, Migut.D00451, Migut.D00512, Migut.D00576, Migut.D00599, Migut.D00630, Migut.D00670, Migut.D00723, Migut.D00725, Migut.D00726, Migut.D00730, Migut.D00731, Migut.D00754, Migut.D00772, Migut.D00780, Migut.D00807, Migut.D00809, Migut.D00815, Migut.D00842, Migut.D00861, Migut.D00864, Migut.D00871, Migut.D00877,
Migut.D00881, Migut.D00896, Migut.D00927, Migut.D00936, Migut.D00937, Migut.D00950, Migut.D00968, Migut.D00973, Migut.D01001, Migut.D01028, Migut.D01035, Migut.D01060, Migut.D01064, Migut.D01100, Migut.D01102, Migut.D01134, Migut.D01135, Migut.D01143, Migut.D01153, Migut.D01168, Migut.D01193, Migut.D01206, Migut.D01242, Migut.D01263, Migut.D01268,
Migut.D01294, Migut.D01445, Migut.D01469, Migut.D01490, Migut.D01527, Migut.D01549, Migut.D01562, Migut.D01565, Migut.D01607, Migut.D01626, Migut.D01652, Migut.D01657, Migut.D01684, Migut.D01691, Migut.D01708, Migut.D01727, Migut.D01737, Migut.D01759, Migut.D01760, Migut.D01771, Migut.D01826, Migut.D01867, Migut.D01891, Migut.D01897, Migut.D01923,
Migut.D01926, Migut.D01932, Migut.D01937, Migut.D01938, Migut.D01946, Migut.D01957, Migut.D01960, Migut.D01988, Migut.D02009, Migut.D02023, Migut.D02029, Migut.D02032, Migut.D02055, Migut.D02069, Migut.D02098, Migut.D02123, Migut.D02145, Migut.D02150, Migut.D02155, Migut.D02163, Migut.D02180, Migut.D02186, Migut.D02197, Migut.D02206, Migut.D02207,
Migut.D02263, Migut.D02299, Migut.D02311, Migut.D02331, Migut.D02345, Migut.D02358, Migut.D02385, Migut.D02406, Migut.D02412, Migut.D02432, Migut.D02437, Migut.D02441, Migut.D02454, Migut.D02457, Migut.D02487, Migut.D02493, Migut.D02522, Migut.D02538, Migut.D02539, Migut.D02557, Migut.D02559, Migut.D02568, Migut.D02586, Migut.D02598, Migut.E00021,
Migut.E00038, Migut.E00051, Migut.E00052, Migut.E00068, Migut.E00069, Migut.E00104, Migut.E00109, Migut.E00143, Migut.E00156, Migut.E00157, Migut.E00163, Migut.E00179, Migut.E00197, Migut.E00199, Migut.E00217, Migut.E00223, Migut.E00257, Migut.E00275, Migut.E00278, Migut.E00290, Migut.E00357, Migut.E00397, Migut.E00401, Migut.E00413, Migut.E00424,
Migut.E00455, Migut.E00466, Migut.E00486, Migut.E00506, Migut.E00510, Migut.E00511, Migut.E00512, Migut.E00513, Migut.E00517, Migut.E00520, Migut.E00536, Migut.E00565, Migut.E00573, Migut.E00589, Migut.E00590, Migut.E00600, Migut.E00611, Migut.E00627, Migut.E00640, Migut.E00651, Migut.E00652, Migut.E00656, Migut.E00664, Migut.E00665, Migut.E00669,
Migut.E00685, Migut.E00690, Migut.E00704, Migut.E00705, Migut.E00715, Migut.E00731, Migut.E00733, Migut.E00738, Migut.E00749, Migut.E00808, Migut.E00819, Migut.E00836, Migut.E00855, Migut.E00858, Migut.E00870, Migut.E00910, Migut.E00911, Migut.E00928, Migut.E00934, Migut.E00939, Migut.E00949, Migut.E00964, Migut.E00965, Migut.E00967, Migut.E00974,
Migut.E01012, Migut.E01013, Migut.E01021, Migut.E01058, Migut.E01064, Migut.E01070, Migut.E01074, Migut.E01086, Migut.E01102, Migut.E01126, Migut.E01138, Migut.E01213, Migut.E01220, Migut.E01283, Migut.E01311, Migut.E01327, Migut.E01334, Migut.E01336, Migut.E01404, Migut.E01414, Migut.E01422, Migut.E01449, Migut.E01506, Migut.E01541, Migut.E01542,
Migut.E01543, Migut.E01555, Migut.E01565, Migut.E01593, Migut.E01615, Migut.E01630, Migut.E01662, Migut.E01670, Migut.E01681, Migut.E01683, Migut.E01685, Migut.E01731, Migut.E01737, Migut.E01738, Migut.E01739, Migut.E01761, Migut.E01783, Migut.E01823, Migut.F00003, Migut.F00012, Migut.F00013, Migut.F00028, Migut.F00043, Migut.F00067, Migut.F00092,
Migut.F00119, Migut.F00120, Migut.F00143, Migut.F00213, Migut.F00228, Migut.F00229, Migut.F00248, Migut.F00294, Migut.F00349, Migut.F00358, Migut.F00374, Migut.F00397, Migut.F00413, Migut.F00425, Migut.F00428, Migut.F00450, Migut.F00459, Migut.F00463, Migut.F00469, Migut.F00475, Migut.F00479, Migut.F00487, Migut.F00506, Migut.F00525, Migut.F00541,
Migut.F00547, Migut.F00560, Migut.F00567, Migut.F00577, Migut.F00579, Migut.F00632, Migut.F00638, Migut.F00712, Migut.F00715, Migut.F00722, Migut.F00756, Migut.F00787, Migut.F00790, Migut.F00796, Migut.F00851, Migut.F00894, Migut.F00903, Migut.F00904, Migut.F00926, Migut.F00942, Migut.F00952, Migut.F00966, Migut.F00976, Migut.F00984, Migut.F01020,
Migut.F01071, Migut.F01079, Migut.F01101, Migut.F01103, Migut.F01110, Migut.F01125, Migut.F01169, Migut.F01199, Migut.F01204, Migut.F01215, Migut.F01237, Migut.F01258, Migut.F01277, Migut.F01290, Migut.F01296, Migut.F01393, Migut.F01408, Migut.F01416, Migut.F01418, Migut.F01440, Migut.F01494, Migut.F01517, Migut.F01529, Migut.F01530, Migut.F01542,
Migut.F01545, Migut.F01555, Migut.F01559, Migut.F01598, Migut.F01606, Migut.F01611, Migut.F01612, Migut.F01617, Migut.F01618, Migut.F01622, Migut.F01623, Migut.F01638, Migut.F01680, Migut.F01698, Migut.F01712, Migut.F01731, Migut.F01743, Migut.F01752, Migut.F01803, Migut.F01804, Migut.F01818, Migut.F01833, Migut.F01838, Migut.F01840, Migut.F01851,
Migut.F01894, Migut.F01922, Migut.F01941, Migut.F01967, Migut.F01968, Migut.F01969, Migut.F01974, Migut.F02016, Migut.F02017, Migut.F02029, Migut.F02056, Migut.F02081, Migut.F02137, Migut.G00003, Migut.G00010, Migut.G00022, Migut.G00037, Migut.G00050, Migut.G00127, Migut.G00138, Migut.G00176, Migut.G00198, Migut.G00234, Migut.G00259, Migut.G00264,
Migut.G00286, Migut.G00297, Migut.G00302, Migut.G00359, Migut.G00426, Migut.G00429, Migut.G00440, Migut.G00476, Migut.G00478, Migut.G00481, Migut.G00484, Migut.G00488, Migut.G00490, Migut.G00506, Migut.G00517, Migut.G00520, Migut.G00534, Migut.G00564, Migut.G00580, Migut.G00605, Migut.G00622, Migut.G00626, Migut.G00673, Migut.G00678, Migut.G00694,
Migut.G00728, Migut.G00749, Migut.G00750, Migut.G00757, Migut.G00790, Migut.G00791, Migut.G00795, Migut.G00801, Migut.G00812, Migut.G00885, Migut.G00890, Migut.G00891, Migut.G00892, Migut.G00895, Migut.G00910, Migut.G00936, Migut.G00975, Migut.G00976, Migut.G00977, Migut.G00980, Migut.G00981, Migut.G00982, Migut.G00984, Migut.G00985, Migut.G00999,
Migut.G01002, Migut.G01062, Migut.G01065, Migut.G01073, Migut.G01088, Migut.G01113, Migut.G01116, Migut.G01148, Migut.G01177, Migut.G01192, Migut.G01211, Migut.G01220, Migut.G01221, Migut.G01223, Migut.G01243, Migut.G01244, Migut.G01263, Migut.G01286, Migut.G01295, Migut.G01300, Migut.G01301, Migut.G01302, Migut.G01340, Migut.G01341, Migut.H00044,
Migut.H00048, Migut.H00068, Migut.H00076, Migut.H00106, Migut.H00135, Migut.H00140, Migut.H00158, Migut.H00162, Migut.H00163, Migut.H00166, Migut.H00177, Migut.H00178, Migut.H00179, Migut.H00211, Migut.H00226, Migut.H00257, Migut.H00258, Migut.H00266, Migut.H00267, Migut.H00277, Migut.H00280, Migut.H00281, Migut.H00287, Migut.H00292, Migut.H00302,
Migut.H00304, Migut.H00312, Migut.H00319, Migut.H00326, Migut.H00361, Migut.H00368, Migut.H00370, Migut.H00373, Migut.H00382, Migut.H00391, Migut.H00393, Migut.H00395, Migut.H00398, Migut.H00403, Migut.H00408, Migut.H00464, Migut.H00469, Migut.H00470, Migut.H00514, Migut.H00520, Migut.H00528, Migut.H00538, Migut.H00544, Migut.H00567, Migut.H00568,
Migut.H00581, Migut.H00582, Migut.H00591, Migut.H00598, Migut.H00645, Migut.H00669, Migut.H00671, Migut.H00690, Migut.H00714, Migut.H00715, Migut.H00738, Migut.H00756, Migut.H00778, Migut.H00797, Migut.H00824, Migut.H00865, Migut.H00912, Migut.H00913, Migut.H00914, Migut.H00915, Migut.H00916, Migut.H00941, Migut.H00952, Migut.H00985, Migut.H00989,
Migut.H01010, Migut.H01011, Migut.H01030, Migut.H01062, Migut.H01101, Migut.H01113, Migut.H01131, Migut.H01157, Migut.H01159, Migut.H01161, Migut.H01174, Migut.H01200, Migut.H01218, Migut.H01225, Migut.H01239, Migut.H01244, Migut.H01250, Migut.H01253, Migut.H01254, Migut.H01260, Migut.H01261, Migut.H01333, Migut.H01341, Migut.H01343, Migut.H01357,
Migut.H01360, Migut.H01385, Migut.H01402, Migut.H01410, Migut.H01412, Migut.H01437, Migut.H01483, Migut.H01484, Migut.H01519, Migut.H01528, Migut.H01565, Migut.H01569, Migut.H01601, Migut.H01606, Migut.H01608, Migut.H01612, Migut.H01650, Migut.H01654, Migut.H01674, Migut.H01682, Migut.H01697, Migut.H01702, Migut.H01703, Migut.H01713, Migut.H01734,
Migut.H01754, Migut.H01756, Migut.H01769, Migut.H01771, Migut.H01775, Migut.H01808, Migut.H01811, Migut.H01829, Migut.H01843, Migut.H01847, Migut.H01849, Migut.H01891, Migut.H01893, Migut.H01894, Migut.H01914, Migut.H01926, Migut.H01928, Migut.H01935, Migut.H01945, Migut.H01965, Migut.H01969, Migut.H01971, Migut.H01984, Migut.H01996, Migut.H02031,
Migut.H02074, Migut.H02077, Migut.H02082, Migut.H02101, Migut.H02121, Migut.H02122, Migut.H02124, Migut.H02126, Migut.H02134, Migut.H02158, Migut.H02187, Migut.H02199, Migut.H02202, Migut.H02203, Migut.H02222, Migut.H02263, Migut.H02307, Migut.H02336, Migut.H02369, Migut.H02370, Migut.H02373, Migut.H02374, Migut.H02397, Migut.H02400, Migut.H02402,
Migut.H02403, Migut.H02404, Migut.H02405, Migut.H02427, Migut.H02448, Migut.H02478, Migut.H02483, Migut.H02491, Migut.H02506, Migut.H02511, Migut.H02524, Migut.H02527, Migut.H02528, Migut.H02532, Migut.H02540, Migut.H02556, Migut.I00005, Migut.I00042, Migut.I00052, Migut.I00065, Migut.I00066, Migut.I00079, Migut.I00105, Migut.I00122, Migut.I00128,
Migut.I00134, Migut.I00150, Migut.I00203, Migut.I00235, Migut.I00237, Migut.I00239, Migut.I00246, Migut.I00248, Migut.I00336, Migut.I00392, Migut.I00408, Migut.I00416, Migut.I00420, Migut.I00425, Migut.I00430, Migut.I00434, Migut.I00454, Migut.I00459, Migut.I00523, Migut.I00529, Migut.I00531, Migut.I00564, Migut.I00597, Migut.I00655, Migut.I00661,
Migut.I00675, Migut.I00765, Migut.I00770, Migut.I00772, Migut.I00786, Migut.I00817, Migut.I00855, Migut.I00861, Migut.I00912, Migut.I00916, Migut.I00918, Migut.I00921, Migut.I00949, Migut.I00951, Migut.I00969, Migut.I01005, Migut.I01013, Migut.I01029, Migut.I01050, Migut.I01051, Migut.I01073, Migut.I01099, Migut.I01100, Migut.I01142, Migut.I01147,
Migut.I01154, Migut.I01164, Migut.I01165, Migut.I01172, Migut.I01176, Migut.I01177, Migut.I01185, Migut.I01198, Migut.I01201, Migut.I01216, Migut.J00012, Migut.J00026, Migut.J00082, Migut.J00091, Migut.J00151, Migut.J00164, Migut.J00169, Migut.J00183, Migut.J00217, Migut.J00237, Migut.J00268, Migut.J00358, Migut.J00379, Migut.J00380, Migut.J00385,
Migut.J00405, Migut.J00418, Migut.J00423, Migut.J00456, Migut.J00476, Migut.J00477, Migut.J00479, Migut.J00540, Migut.J00604, Migut.J00612, Migut.J00688, Migut.J00695, Migut.J00716, Migut.J00735, Migut.J00752, Migut.J00756, Migut.J00850, Migut.J00862, Migut.J00879, Migut.J00881, Migut.J00887, Migut.J00893, Migut.J00896, Migut.J00909, Migut.J00913,
Migut.J00916, Migut.J00926, Migut.J00934, Migut.J00949, Migut.J00950, Migut.J00961, Migut.J00966, Migut.J00998, Migut.J00999, Migut.J01003, Migut.J01021, Migut.J01026, Migut.J01034, Migut.J01065, Migut.J01072, Migut.J01114, Migut.J01128, Migut.J01156, Migut.J01162, Migut.J01179, Migut.J01180, Migut.J01198, Migut.J01219, Migut.J01227, Migut.J01252,
Migut.J01253, Migut.J01254, Migut.J01267, Migut.J01275, Migut.J01290, Migut.J01295, Migut.J01335, Migut.J01344, Migut.J01345, Migut.J01368, Migut.J01379, Migut.J01410, Migut.J01411, Migut.J01422, Migut.J01429, Migut.J01470, Migut.J01495, Migut.J01507, Migut.J01515, Migut.J01522, Migut.J01550, Migut.J01556, Migut.J01607, Migut.J01630, Migut.J01640,
Migut.J01659, Migut.J01672, Migut.J01692, Migut.J01703, Migut.J01704, Migut.J01713, Migut.J01714, Migut.J01725, Migut.J01734, Migut.J01751, Migut.J01766, Migut.J01781, Migut.J01806, Migut.J01809, Migut.J01810, Migut.J01812, Migut.J01830, Migut.J01854, Migut.J01864, Migut.K00002, Migut.K00007, Migut.K00072, Migut.K00075, Migut.K00078, Migut.K00082,
Migut.K00098, Migut.K00103, Migut.K00118, Migut.K00144, Migut.K00176, Migut.K00198, Migut.K00206, Migut.K00209, Migut.K00220, Migut.K00237, Migut.K00238, Migut.K00258, Migut.K00297, Migut.K00301, Migut.K00302, Migut.K00312, Migut.K00320, Migut.K00342, Migut.K00371, Migut.K00387, Migut.K00394, Migut.K00398, Migut.K00439, Migut.K00441, Migut.K00450,
Migut.K00458, Migut.K00480, Migut.K00490, Migut.K00496, Migut.K00510, Migut.K00516, Migut.K00524, Migut.K00536, Migut.K00538, Migut.K00554, Migut.K00573, Migut.K00582, Migut.K00588, Migut.K00592, Migut.K00633, Migut.K00634, Migut.K00650, Migut.K00653, Migut.K00662, Migut.K00665, Migut.K00667, Migut.K00685, Migut.K00707, Migut.K00724, Migut.K00751,
Migut.K00806, Migut.K00809, Migut.K00814, Migut.K00825, Migut.K00845, Migut.K00862, Migut.K00871, Migut.K00879, Migut.K00889, Migut.K00911, Migut.K00920, Migut.K00921, Migut.K00929, Migut.K00932, Migut.K00940, Migut.K00941, Migut.K00949, Migut.K00958, Migut.K00978, Migut.K00981, Migut.K00998, Migut.K01000, Migut.K01005, Migut.K01011, Migut.K01015,
Migut.K01021, Migut.K01028, Migut.K01040, Migut.K01043, Migut.K01060, Migut.K01084, Migut.K01095, Migut.K01109, Migut.K01111, Migut.K01126, Migut.K01131, Migut.K01150, Migut.K01167, Migut.K01177, Migut.K01210, Migut.K01220, Migut.K01245, Migut.K01251, Migut.K01255, Migut.K01259, Migut.K01271, Migut.K01278, Migut.K01318, Migut.K01365, Migut.K01374,
Migut.K01395, Migut.K01407, Migut.K01422, Migut.K01442, Migut.K01443, Migut.K01452, Migut.K01476, Migut.K01487, Migut.K01489, Migut.K01491, Migut.K01492, Migut.K01495, Migut.K01500, Migut.K01509, Migut.K01510, Migut.K01514, Migut.K01515, Migut.K01516, Migut.L00008, Migut.L00038, Migut.L00053, Migut.L00061, Migut.L00074, Migut.L00075, Migut.L00078,
Migut.L00109, Migut.L00112, Migut.L00151, Migut.L00168, Migut.L00194, Migut.L00208, Migut.L00221, Migut.L00230, Migut.L00232, Migut.L00256, Migut.L00267, Migut.L00294, Migut.L00296, Migut.L00318, Migut.L00353, Migut.L00381, Migut.L00390, Migut.L00392, Migut.L00413, Migut.L00463, Migut.L00465, Migut.L00477, Migut.L00490, Migut.L00506, Migut.L00529,
Migut.L00562, Migut.L00576, Migut.L00580, Migut.L00607, Migut.L00614, Migut.L00641, Migut.L00644, Migut.L00672, Migut.L00673, Migut.L00674, Migut.L00677, Migut.L00679, Migut.L00682, Migut.L00699, Migut.L00703, Migut.L00704, Migut.L00732, Migut.L00745, Migut.L00746, Migut.L00756, Migut.L00758, Migut.L00761, Migut.L00762, Migut.L00783, Migut.L00785,
Migut.L00843, Migut.L00848, Migut.L00850, Migut.L00871, Migut.L00872, Migut.L00922, Migut.L00966, Migut.L00970, Migut.L00974, Migut.L00998, Migut.L01008, Migut.L01020, Migut.L01059, Migut.L01086, Migut.L01101, Migut.L01105, Migut.L01118, Migut.L01160, Migut.L01171, Migut.L01175, Migut.L01191, Migut.L01199, Migut.L01234, Migut.L01244, Migut.L01257,
Migut.L01263, Migut.L01267, Migut.L01273, Migut.L01284, Migut.L01334, Migut.L01338, Migut.L01353, Migut.L01365, Migut.L01373, Migut.L01388, Migut.L01397, Migut.L01452, Migut.L01469, Migut.L01520, Migut.L01529, Migut.L01535, Migut.L01541, Migut.L01578, Migut.L01580, Migut.L01587, Migut.L01619, Migut.L01652, Migut.L01663, Migut.L01678, Migut.L01681,
Migut.L01698, Migut.L01715, Migut.L01726, Migut.L01741, Migut.L01754, Migut.L01797, Migut.L01800, Migut.L01802, Migut.L01811, Migut.L01831, Migut.L01832, Migut.L01840, Migut.L01844, Migut.L01869, Migut.L01909, Migut.L01916, Migut.L02053, Migut.M00042, Migut.M00091, Migut.M00137, Migut.M00148, Migut.M00154, Migut.M00221, Migut.M00231, Migut.M00232,
Migut.M00238, Migut.M00256, Migut.M00310, Migut.M00334, Migut.M00344, Migut.M00347, Migut.M00424, Migut.M00428, Migut.M00429, Migut.M00464, Migut.M00467, Migut.M00468, Migut.M00476, Migut.M00484, Migut.M00490, Migut.M00532, Migut.M00539, Migut.M00544, Migut.M00550, Migut.M00551, Migut.M00552, Migut.M00574, Migut.M00576, Migut.M00577, Migut.M00609,
Migut.M00610, Migut.M00613, Migut.M00626, Migut.M00629, Migut.M00638, Migut.M00671, Migut.M00674, Migut.M00678, Migut.M00684, Migut.M00717, Migut.M00820, Migut.M00830, Migut.M00842, Migut.M00848, Migut.M00859, Migut.M00874, Migut.M00902, Migut.M00920, Migut.M00973, Migut.M00982, Migut.M01015, Migut.M01042, Migut.M01071, Migut.M01072, Migut.M01084,
Migut.M01122, Migut.M01124, Migut.M01126, Migut.M01127, Migut.M01139, Migut.M01152, Migut.M01171, Migut.M01174, Migut.M01209, Migut.M01217, Migut.M01237, Migut.M01267, Migut.M01275, Migut.M01276, Migut.M01306, Migut.M01315, Migut.M01323, Migut.M01334, Migut.M01390, Migut.M01393, Migut.M01407, Migut.M01420, Migut.M01422, Migut.M01443, Migut.M01453,
Migut.M01455, Migut.M01457, Migut.M01482, Migut.M01528, Migut.M01540, Migut.M01563, Migut.M01614, Migut.M01620, Migut.M01673, Migut.M01684, Migut.M01687, Migut.M01688, Migut.M01710, Migut.M01721, Migut.M01737, Migut.M01769, Migut.M01775, Migut.M01777, Migut.M01790, Migut.M01797, Migut.M01805, Migut.M01806, Migut.M01818, Migut.M01826, Migut.M01869,
Migut.M01922, Migut.M01924, Migut.M01925, Migut.M01929, Migut.M01947, Migut.M01989, Migut.M02031, Migut.M02038, Migut.N00017, Migut.N00019, Migut.N00042, Migut.N00062, Migut.N00072, Migut.N00076, Migut.N00079, Migut.N00089, Migut.N00148, Migut.N00153, Migut.N00155, Migut.N00171, Migut.N00213, Migut.N00229, Migut.N00230, Migut.N00244, Migut.N00246,
Migut.N00252, Migut.N00284, Migut.N00315, Migut.N00350, Migut.N00359, Migut.N00362, Migut.N00415, Migut.N00423, Migut.N00424, Migut.N00428, Migut.N00463, Migut.N00466, Migut.N00531, Migut.N00535, Migut.N00551, Migut.N00552, Migut.N00583, Migut.N00593, Migut.N00594, Migut.N00598, Migut.N00609, Migut.N00635, Migut.N00650, Migut.N00651, Migut.N00660,
Migut.N00717, Migut.N00724, Migut.N00726, Migut.N00729, Migut.N00733, Migut.N00741, Migut.N00744, Migut.N00771, Migut.N00825, Migut.N00830, Migut.N00841, Migut.N00925, Migut.N00957, Migut.N00993, Migut.N01013, Migut.N01087, Migut.N01103, Migut.N01121, Migut.N01137, Migut.N01145, Migut.N01146, Migut.N01149, Migut.N01154, Migut.N01161, Migut.N01196,
Migut.N01216, Migut.N01234, Migut.N01262, Migut.N01274, Migut.N01285, Migut.N01294, Migut.N01295, Migut.N01308, Migut.N01309, Migut.N01319, Migut.N01334, Migut.N01340, Migut.N01344, Migut.N01349, Migut.N01363, Migut.N01390, Migut.N01424, Migut.N01452, Migut.N01455, Migut.N01466, Migut.N01470, Migut.N01484, Migut.N01511, Migut.N01532, Migut.N01568,
Migut.N01574, Migut.N01617, Migut.N01633, Migut.N01641, Migut.N01650, Migut.N01668, Migut.N01687, Migut.N01696, Migut.N01713, Migut.N01719, Migut.N01731, Migut.N01750, Migut.N01753, Migut.N01758, Migut.N01766, Migut.N01768, Migut.N01769, Migut.N01774, Migut.N01778, Migut.N01786, Migut.N01801, Migut.N01803, Migut.N01804, Migut.N01808, Migut.N01823,
Migut.N01830, Migut.N01860, Migut.N01898, Migut.N01901, Migut.N01917, Migut.N01929, Migut.N01931, Migut.N01978, Migut.N02002, Migut.N02020, Migut.N02040, Migut.N02108, Migut.N02146, Migut.N02147, Migut.N02165, Migut.N02179, Migut.N02181, Migut.N02227, Migut.N02232, Migut.N02286, Migut.N02287, Migut.N02311, Migut.N02314, Migut.N02335, Migut.N02340,
Migut.N02366, Migut.N02395, Migut.N02396, Migut.N02414, Migut.N02425, Migut.N02430, Migut.N02431, Migut.N02443, Migut.N02453, Migut.N02487, Migut.N02498, Migut.N02505, Migut.N02518, Migut.N02544, Migut.N02571, Migut.N02573, Migut.N02606, Migut.N02624, Migut.N02646, Migut.N02651, Migut.N02670, Migut.N02680, Migut.N02712, Migut.N02739, Migut.N02755,
Migut.N02757, Migut.N02758, Migut.N02762, Migut.N02797, Migut.N02808, Migut.N02817, Migut.N02820, Migut.N02829, Migut.N02833, Migut.N02844, Migut.N02862, Migut.N02878, Migut.N02879, Migut.N02883, Migut.N02916, Migut.N02917, Migut.N02918, Migut.N02927, Migut.N02940, Migut.N02959, Migut.N02964, Migut.N02973, Migut.N02993, Migut.N03005, Migut.N03010,
Migut.N03011, Migut.N03031, Migut.N03036, Migut.N03038, Migut.N03070, Migut.N03071, Migut.N03073, Migut.N03083, Migut.N03118, Migut.N03141, Migut.N03187, Migut.N03191, Migut.N03204, Migut.N03229, Migut.N03272, Migut.N03281, Migut.N03290, Migut.N03327, Migut.O00003, Migut.O00005, Migut.O00008, Migut.O00077, Migut.O00091, Migut.O00092, Migut.O00146,
Migut.O00163, Migut.O00198, Migut.O00201, Migut.O00243, Migut.O00273, Migut.O00279, Migut.O00283, Migut.O00294, Migut.O00301, Migut.O00316, Migut.O00328, Migut.O00344, Migut.O00372, Migut.O00376, Migut.O00377, Migut.O00397, Migut.O00437, Migut.O00440, Migut.O00493, Migut.O00494, Migut.O00495, Migut.O00510, Migut.O00519, Migut.O00538, Migut.O00569,
Migut.O00594, Migut.O00611, Migut.O00619, Migut.O00637, Migut.O00639, Migut.O00641, Migut.O00649, Migut.O00650, Migut.O00653, Migut.O00654, Migut.O00656, Migut.O00671, Migut.O00673, Migut.O00676, Migut.O00680, Migut.O00690, Migut.O00699, Migut.O00701, Migut.O00702, Migut.O00706, Migut.O00710, Migut.O00711, Migut.O00716, Migut.O00720, Migut.O00730,
Migut.O00732, Migut.O00744, Migut.O00748, Migut.O00751, Migut.O00762, Migut.O00764, Migut.O00770, Migut.O00780, Migut.O00792, Migut.O00794, Migut.O00805, Migut.O00840, Migut.O00844, Migut.O00855, Migut.O00878, Migut.O00889, Migut.O00919, Migut.O00925, Migut.O00932, Migut.O00934, Migut.O00940, Migut.O00941, Migut.O00965, Migut.O00973, Migut.O00981

Regulon: Migut.N00746 targets
